Organism: Streptococcus vicugnae. Proteins placed by automatic annotation (unreviewed entries).

Sub-pathway: 2-amino-4-hydroxy-6-hydroxymethyl-7,8-dihydropteridine diphosphate from 7,8-dihydroneopterin triphosphate
Step 3 of 4: dihydroneopterin aldolase (EC 4.1.2.25). Genes: folB (E0E04_03930, A0A4R5G531)
  7,8-dihydroneopterin = 6-hydroxymethyl-7,8-dihydropterin + glycolaldehyde [RHEA:10540]
Step 4 of 4: 2-amino-4-hydroxy-6-hydroxymethyldihydropteridine diphosphokinase (EC 2.7.6.3). Genes: folK (E0E04_03935, A0A4R5G6H5)
  6-hydroxymethyl-7,8-dihydropterin + ATP = (7,8-dihydropterin-6-yl)methyl diphosphate + AMP + H(+) [RHEA:11412]

Sub-pathway: 7,8-dihydrofolate from 2-amino-4-hydroxy-6-hydroxymethyl-7,8-dihydropteridine diphosphate and 4-aminobenzoate
Step 1 of 2: dihydropteroate synthase (EC 2.5.1.15). Genes: folP (E0E04_03925, A0A4R5G6P0)
  (7,8-dihydropterin-6-yl)methyl diphosphate + 4-aminobenzoate = 7,8-dihydropteroate + diphosphate [RHEA:19949]

Sub-pathway: 5,6,7,8-tetrahydrofolate from 7,8-dihydrofolate
Step 1 of 1: dihydrofolate reductase (EC 1.5.1.3). Genes: E0E04_02840 (A0A4R5G5Q8)
  (6S)-5,6,7,8-tetrahydrofolate + NADP(+) = 7,8-dihydrofolate + NADPH + H(+) [RHEA:15009]

Pathway: tetrahydrofolate biosynthesis (cofactor biosynthesis) in Streptococcus vicugnae.
